Lysine biosynthesis - Colletotrichum higginsianum
KEGG pathway chig00300
Organism: Colletotrichum higginsianum (Eukaryotes > Fungi > Ascomycetes > Sordariomycetes)
Projected from a reference pathway through KEGG orthologs, so not all of it need apply to this organism.
Class: Metabolism > Amino acid metabolism

Lysine biosynthesis, AAA pathway, 2-oxoglutarate => 2-aminoadipate => lysine (module M00030, complete in this genome):
1) 2-Oxoglutarate + Acetyl-CoA => (R)-2-Hydroxybutane-1,2,4-tricarboxylate. Acetyl-CoA + H2O + 2-Oxoglutarate <=> (R)-2-Hydroxybutane-1,2,4-tricarboxylate + CoA (R00271, EC 2.3.3.14). Catalysed by homocitrate synthase: CH63R_05833.
2) (R)-2-Hydroxybutane-1,2,4-tricarboxylate <=> (Z)-But-1-ene-1,2,4-tricarboxylate. (R)-2-Hydroxybutane-1,2,4-tricarboxylate <=> (Z)-But-1-ene-1,2,4-tricarboxylate + H2O (R03444, EC 4.2.1.-). Catalysed by homoaconitase: CH63R_09120.
3) (Z)-But-1-ene-1,2,4-tricarboxylate <=> Homoisocitrate. Homoisocitrate <=> (Z)-But-1-ene-1,2,4-tricarboxylate + H2O (R04371, EC 4.2.1.36). Catalysed by homoaconitate hydratase: CH63R_04010, CH63R_10446.
4) Homoisocitrate <=> 2-Oxoadipate. Homoisocitrate + NAD+ <=> 2-Oxoadipate + CO2 + NADH + H+ (R01934, EC 1.1.1.87). Catalysed by homoisocitrate dehydrogenase: CH63R_06308.
5) 2-Oxoadipate <=> L-2-Aminoadipate. L-2-Aminoadipate + 2-Oxoglutarate <=> 2-Oxoadipate + L-Glutamate (R01939, EC 2.6.1.39). Catalysed by aromatic amino acid aminotransferase I / 2-aminoadipate transaminase: CH63R_00489.
6) L-2-Aminoadipate => L-2-Aminoadipate adenylate. L-2-Aminoadipate + ATP <=> L-2-Aminoadipate adenylate + Diphosphate (R03098, EC 1.2.1.95). Catalysed by L-2-aminoadipate reductase: CH63R_10366.
7) L-2-Aminoadipate adenylate => alpha-Aminoadipoyl-S-acyl enzyme. L-2-Aminoadipate adenylate + Holo-Lys2 <=> alpha-Aminoadipoyl-S-acyl enzyme + AMP (R04863, EC 1.2.1.95). Catalysed by L-2-aminoadipate reductase: CH63R_10366.
8) alpha-Aminoadipoyl-S-acyl enzyme => L-2-Aminoadipate 6-semialdehyde. alpha-Aminoadipoyl-S-acyl enzyme + NADPH + H+ <=> L-2-Aminoadipate 6-semialdehyde + Holo-Lys2 + NADP+ (R04390, EC 1.2.1.95). Catalysed by L-2-aminoadipate reductase: CH63R_10366.
9) L-2-Aminoadipate 6-semialdehyde <=> N6-(L-1,3-Dicarboxypropyl)-L-lysine. N6-(L-1,3-Dicarboxypropyl)-L-lysine + NADP+ + H2O <=> L-Glutamate + L-2-Aminoadipate 6-semialdehyde + NADPH + H+ (R02315, EC 1.5.1.10). Catalysed by saccharopine dehydrogenase (NADP+, L-glutamate forming): CH63R_03270, CH63R_08861.
10) N6-(L-1,3-Dicarboxypropyl)-L-lysine <=> L-Lysine. N6-(L-1,3-Dicarboxypropyl)-L-lysine + NAD+ + H2O <=> L-Lysine + 2-Oxoglutarate + NADH + H+ (R00715, EC 1.5.1.7). Catalysed by saccharopine dehydrogenase (NAD+, L-lysine forming): CH63R_05808.

Further reactions:
L-Aspartate => 4-Phospho-L-aspartate. ATP + L-Aspartate <=> ADP + 4-Phospho-L-aspartate (R00480, EC 2.7.2.4). Catalysed by aspartate kinase: CH63R_04413, CH63R_06579.
4-Phospho-L-aspartate => L-Aspartate 4-semialdehyde. L-Aspartate 4-semialdehyde + Orthophosphate + NADP+ <=> 4-Phospho-L-aspartate + NADPH + H+ (R02291, EC 1.2.1.11). Catalysed by aspartate-semialdehyde dehydrogenase: CH63R_09977.
L-Aspartate 4-semialdehyde => (2S,4S)-4-Hydroxy-2,3,4,5-tetrahydrodipicolinate. L-Aspartate 4-semialdehyde + Pyruvate <=> (2S,4S)-4-Hydroxy-2,3,4,5-tetrahydrodipicolinate + H2O (R10147, EC 4.3.3.7). Catalysed by 4-hydroxy-tetrahydrodipicolinate synthase: CH63R_05271.
L-Homoserine <=> L-Aspartate 4-semialdehyde. L-Homoserine + NAD+ <=> L-Aspartate 4-semialdehyde + NADH + H+ (R01773, EC 1.1.1.3). Catalysed by homoserine dehydrogenase: CH63R_14163.
L-Homoserine <=> L-Aspartate 4-semialdehyde. L-Homoserine + NADP+ <=> L-Aspartate 4-semialdehyde + NADPH + H+ (R01775, EC 1.1.1.3). Catalysed by homoserine dehydrogenase: CH63R_14163.

Compounds on the reference map, across all species:
Acetyl-CoA; 2-Oxoglutarate; L-Lysine; L-Aspartate; L-Homoserine; 2-Oxoadipate; L-Aspartate 4-semialdehyde; N6-(L-1,3-Dicarboxypropyl)-L-lysine; LL-2,6-Diaminoheptanedioate; meso-2,6-Diaminoheptanedioate; L-2-Aminoadipate; (R)-2-Hydroxybutane-1,2,4-tricarboxylate; 4-Phospho-L-aspartate; L-2-Amino-6-oxoheptanedioate; 2,3,4,5-Tetrahydrodipicolinate; (Z)-But-1-ene-1,2,4-tricarboxylate; L-2-Aminoadipate 6-semialdehyde; N6-Acetyl-LL-2,6-diaminoheptanedioate; N-Succinyl-LL-2,6-diaminoheptanedioate; N-Succinyl-2-L-amino-6-oxoheptanedioate; UDP-N-acetylmuramoyl-L-alanyl-gamma-D-glutamyl-meso-2,6-diaminopimelate; UDP-N-acetylmuramoyl-L-alanyl-D-glutamyl-6-carboxy-L-lysyl-D-alanyl-D-alanine; alpha-Aminoadipoyl-S-acyl enzyme; N-Acetyl-L-2-amino-6-oxopimelate; L-2-Aminoadipate adenylate; Homoisocitrate; L-Pyrrolysine; LysW-gamma-L-alpha-aminoadipate; LysW-gamma-L-alpha-aminoadipyl 6-phosphate; LysW-gamma-L-alpha-aminoadipate 6-semialdehyde; LysW-gamma-L-lysine; (2S,4S)-4-Hydroxy-2,3,4,5-tetrahydrodipicolinate; (2R,3R)-3-Methylornithine; (2R,3R)-3-Methylornithinyl-N6-lysine; (2R,3R)-3-Methylglutamyl-5-semialdehyde-N6-lysine

Modules complete in this genome:
Lysine biosynthesis, AAA pathway, 2-oxoglutarate => 2-aminoadipate => lysine (M00030)
Lysine biosynthesis, 2-oxoglutarate => 2-oxoadipate (M00433)

Related pathways:
Glycolysis / Gluconeogenesis; Citrate cycle (TCA cycle); Alanine, aspartate and glutamate metabolism; Glycine, serine and threonine metabolism; Lysine degradation; Pyruvate metabolism
